Organism: Acinetobacter boissieri. Proteins placed by automatic annotation (unreviewed entries).

Member: enoyl-[acyl-carrier-protein] reductase (NADH) (EC 1.3.1.9). Genes: SAMN05421733_10168 (A0A1G6GIP1)
  a 2,3-saturated acyl-[ACP] + NAD(+) = a (2E)-enoyl-[ACP] + NADH + H(+) [RHEA:10240]
Member: 3-oxoacyl-[acyl-carrier-protein] reductase (EC 1.1.1.100). Genes: SAMN05421733_104202 (A0A1G6H9G9)
  a (3R)-hydroxyacyl-[ACP] + NADP(+) = a 3-oxoacyl-[ACP] + NADPH + H(+) [RHEA:17397]
Member: beta-ketoacyl-[acyl-carrier-protein] synthase I (EC 2.3.1.41). Genes: SAMN05421733_11093 (A0A1G6JAT5)
  a fatty acyl-[ACP] + malonyl-[ACP] + H(+) = a 3-oxoacyl-[ACP] + holo-[ACP] + CO2 [RHEA:22836]
  (3Z)-decenoyl-[ACP] + malonyl-[ACP] + H(+) = 3-oxo-(5Z)-dodecenoyl-[ACP] + holo-[ACP] + CO2 [RHEA:54940]
Other members. Genes: SAMN05421733_103104 (A0A1G6H0E1), acpP (SAMN05421733_104201, A0A1G6H9F7)

Pathway: fatty acid biosynthesis (lipid metabolism) in Acinetobacter boissieri.
